Protein homeostasis > ubiquitin-proteasome system > N-degron pathways > Pro/N-degron pathway > GID ubiquitination complex > component GID9
Olea europaea, MapMan bin assignment (PLAZA 5.0)

Identifier: 19.2.1.3.1.9
Parent bin: Protein homeostasis > ubiquitin-proteasome system > N-degron pathways > Pro/N-degron pathway > GID ubiquitination complex

Genes assigned to this bin (1):
- Oeu050636.1
